L-methionine biosynthesis via de novo pathway in Maioricimonas rarisocia

Class: Amino-acid biosynthesis. Proteins placed by automatic annotation (unreviewed entries).

Sub-pathway: L-homoserine from L-aspartate
Step 1 of 3: aspartate kinase (EC 2.7.2.4). Genes: lysC (Mal4_21740, A0A517Z5V3)
  L-aspartate + ATP = 4-phospho-L-aspartate + ADP [RHEA:23776]
Step 2 of 3: aspartate-semialdehyde dehydrogenase (EC 1.2.1.11). Genes: asd2 (Mal4_31010, A0A517Z8L4)
  L-aspartate 4-semialdehyde + phosphate + NADP(+) = 4-phospho-L-aspartate + NADPH + H(+) [RHEA:24284]
Step 3 of 3: homoserine dehydrogenase (EC 1.1.1.3). Genes: hom (Mal4_25220, A0A517Z6U0)
  L-homoserine + NADP(+) = L-aspartate 4-semialdehyde + NADPH + H(+) [RHEA:15761]

Sub-pathway: L-methionine from L-homocysteine (MetH route)
Step 1 of 1: methionine synthase (EC 2.1.1.13). Genes: metH (Mal4_51150, A0A517ZE68)
  (6S)-5-methyl-5,6,7,8-tetrahydrofolate + L-homocysteine = (6S)-5,6,7,8-tetrahydrofolate + L-methionine [RHEA:11172]

Sub-pathway: O-acetyl-L-homoserine from L-homoserine
Step 1 of 1: homoserine O-acetyltransferase (EC 2.3.1.31). Genes: metX (Mal4_06590, A0A517Z1M7)
  L-homoserine + acetyl-CoA = O-acetyl-L-homoserine + CoA [RHEA:13701]
